1-deoxy-D-xylulose 5-phosphate biosynthesis in Euzebyella marina

Class: Metabolic intermediate biosynthesis. Proteins placed by automatic annotation (unreviewed entries).

Sub-pathway: 1-deoxy-D-xylulose 5-phosphate from D-glyceraldehyde 3-phosphate and pyruvate
Step 1 of 1: 1-deoxy-D-xylulose-5-phosphate synthase (EC 2.2.1.7). Genes: dxs (D1013_02105, A0A3G2L1Z4)
  D-glyceraldehyde 3-phosphate + pyruvate + H(+) = 1-deoxy-D-xylulose 5-phosphate + CO2 [RHEA:12605]
